A KEGG organism pathway
Organism: Kutzneria sp. CA-103260 (Prokaryotes > Bacteria > Actinomycetota > Kutzneria)
Genes are placed on KEGG's reference pathway by orthology. The organism may not use every step.

Reactions
- L-Tryptophan => IPA imine. L-Tryptophan + Oxygen <=> IPA imine + Hydrogen peroxide (R11119, EC 1.4.3.-). Catalysed by tryptophan oxidase StaO: JJ691_19110.
- IPA imine => Chromopyrrolate. 2 IPA imine <=> Chromopyrrolate (R11120). Catalysed by chromopyrrolic acid synthase: rebD_1 (JJ691_19040), rebD_3 (JJ691_64970).
- Chromopyrrolate => K-252c. Chromopyrrolate + 2 Oxygen + 2 NADH + 3 H+ <=> K-252c + 2 CO2 + 3 H2O + 2 NAD+ (R11121, EC 1.13.12.-). Catalysed by flavin-dependent monooxygenase StaC: JJ691_00990; cytochrome P450 StaP: JJ691_19130.
- dTDP-3-amino-2,3,6-trideoxy-4-keto-D-glucose <=> dTDP-3-amino-4-oxo-2,3,6-trideoxy-L-allose (R11138). Catalysed by 5-epimerase: rfbC_4 (JJ691_101270), JJ691_101500, rfbC_1 (JJ691_31620), JJ691_70300, rfbC_3 (JJ691_87810).

The pathway described above: Staurosporine biosynthesis - Kutzneria sp. CA-103260
KEGG pathway kut00404
Class: Metabolism > Biosynthesis of other secondary metabolites
